Lipid A biosynthesis in Labrenzia CP4

Genome GCF_001579905.1 (Alphaproteobacteria); 9 of 9 orthologous groups present.

- LpxA, Acyl-[acyl carrier protein]--UDP-N-acetylglucosamine O-acyltransferase (COG1043; EC 2.3.1.129): ACP90_RS13870 (WP_062488670.1, 265 aa)
  a (3R)-hydroxyacyl-[ACP] + UDP-N-acetyl-alpha-D-glucosamine = a UDP-3-O-[(3R)-3-hydroxyacyl]-N-acetyl-alpha-D-glucosamine + holo-[ACP]
- LpxC, UDP-3-O-acyl-N-acetylglucosamine deacetylase (COG0774; EC 3.5.1.108): ACP90_RS09310 (WP_023000500.1, 314 aa)
  a UDP-3-O-[(3R)-3-hydroxyacyl]-N-acetyl-alpha-D-glucosamine + H2O = a UDP-3-O-[(3R)-3-hydroxyacyl]-alpha-D-glucosamine + acetate
- LpxD, UDP-3-O-[3-hydroxymyristoyl] glucosamine N-acyltransferase (COG1044; EC 2.3.1.191): ACP90_RS13860 (WP_062491620.1, 345 aa)
  a UDP-3-O-[(3R)-3-hydroxyacyl]-alpha-D-glucosamine + a (3R)-hydroxyacyl-[ACP] = a UDP-2-N,3-O-bis[(3R)-3-hydroxyacyl]-alpha-D-glucosamine + holo-[ACP] + H(+)
- LpxB, Lipid A disaccharide synthetase (COG0763; EC 2.4.1.182): ACP90_RS13880 (WP_286145678.1, 390 aa)
  a lipid X + a UDP-2-N,3-O-bis[(3R)-3-hydroxyacyl]-alpha-D-glucosamine = a lipid A disaccharide + UDP + H(+)
- LpxK, Tetraacyldisaccharide-1-P 4'-kinase (Lipid A 4'-kinase) (COG1663; EC 2.7.1.130): ACP90_RS23005 (WP_062490266.1, 340 aa)
  a lipid A disaccharide + ATP = a lipid IVA + ADP + H(+)
- KdsA, 3-deoxy-D-manno-octulosonic acid (KDO) 8-phosphate synthase (COG2877; EC 2.5.1.55): ACP90_RS14770 (WP_062488766.1, 282 aa)
  D-arabinose 5-phosphate + phosphoenolpyruvate + H2O = 3-deoxy-alpha-D-manno-2-octulosonate-8-phosphate + phosphate
- KdsB, CMP-2-keto-3-deoxyoctulosonic acid synthetase (COG1212; EC 2.7.7.38): ACP90_RS25860 (WP_022999062.1, 248 aa)
  3-deoxy-alpha-D-manno-oct-2-ulosonate + CTP = CMP-3-deoxy-beta-D-manno-octulosonate + diphosphate
- KdtA, 3-deoxy-D-manno-octulosonic-acid transferase (COG1519; EC 2.4.99.12;EC 2.4.99.13): ACP90_RS23010 (WP_062490268.1, 438 aa)
  a lipid IVA + CMP-3-deoxy-beta-D-manno-octulosonate = an alpha-Kdo-(2->6)-lipid IVA + CMP + H(+); an alpha-Kdo-(2->6)-lipid IVA + CMP-3-deoxy-beta-D-manno-octulosonate = an alpha-Kdo-(2->4)-alpha-Kdo-(2->6)-lipid IVA + CMP + H(+)
- LpxP, Palmitoleoyl-ACP: Kdo2-lipid-IV acyltransferase (COG1560; EC 2.3.1.242): ACP90_RS14725 (WP_062488761.1, 321 aa), ACP90_RS15935 (WP_062488898.1, 357 aa)
  (9Z)-hexadecenoyl-[ACP] + alpha-Kdo-(2->4)-alpha-Kdo-(2->6)-lipid IVA (E. coli) = (9Z)-hexadecenoyl-(Kdo)2-lipid IVA (E. coli) + holo-[ACP]
